Glutathione metabolism in Agathobaculum sp. Marseille-P4005 (metagenomic species pangenome msp_1381)
Subsystem of Gut microbiome atlas model msp_1381, a genome-scale metabolic model of Agathobaculum sp. Marseille-P4005 (metagenomic species pangenome msp_1381). It holds 3 reactions.
The model file names no subsystems; reactions are grouped by the subsystem or pathway that their identifiers have in BiGG, VMH, KEGG or MetaCyc, so a group may be only a fragment of its pathway.

1. glutathione hydralase (periplasmic) (rxn00350), EC 2.3.2.2, 3.4.11.4
   H2O + GSH ⇌ L-Glutamate + Cys-Gly  (cytosol)

2. membrane alanyl aminopeptidase (rxn00650), EC 3.4.11.2, 3.4.11.1, 3.4.11.23, 3.4.13.3
   H2O + Cys-Gly ⇌ Glycine + L-Cysteine  (cytosol)

3. S-adenosylmethioninamine:cadaverine 3-aminopropyltransferase (rxn12049), EC 2.5.1.16
   S-Adenosylmethioninamine + Cadaverine → H+ + 5-Methylthioadenosine + Aminopropylcadaverine  (cytosol)